# Nucleotide metabolism > pyrimidines

Organism: Solanum lycopersicum
Source: MapMan bin assignment (PLAZA 5.0)

Nucleotide metabolism > pyrimidines > de novo biosynthesis (9):
LOC101259343, LOC101244927, LOC101257698, LOC101244545, pyrB, LOC101247459, LOC101249602, LOC101268785, LOC101258052

Nucleotide metabolism > pyrimidines > salvage pathway (6):
- LOC101251357 (uridine kinase-like protein 5)
- LOC101245556 (uridine kinase-like protein 1)
- LOC101253028 (uridine kinase-like protein 3)
- Solyc03g063860.1
- LOC101256028 (uracil phosphoribosyltransferase)
- LOC101244205 (uridine kinase-like protein 3)

Nucleotide metabolism > pyrimidines > phosphotransfers (4):
- LOC101267587 (uridylate kinase PUMPKIN, chloroplastic)
- LOC101249532 (UMP-CMP kinase)
- LOC101259471 (UMP-CMP kinase 3)
- LOC101243930 (UMP-CMP kinase 3)

Nucleotide metabolism > pyrimidines > catabolism (9):
LOC101251824, LOC101267567, LOC101255711, LOC101247011, LOC101261880, PYD1A, LOC101258022, LOC101255656, LOC101268729

Identifier: 6.2
Parent bin: Nucleotide metabolism
Child terms with annotated genes: Nucleotide metabolism > pyrimidines > de novo biosynthesis (9); Nucleotide metabolism > pyrimidines > salvage pathway (6); Nucleotide metabolism > pyrimidines > phosphotransfers (4); Nucleotide metabolism > pyrimidines > catabolism (9)
